NAD(+) biosynthesis in Campylobacter hyointestinalis subsp. hyointestinalis

Class: Cofactor biosynthesis. Proteins placed by automatic annotation (unreviewed entries).

Sub-pathway: nicotinate D-ribonucleotide from nicotinate
Step 1 of 1: nicotinate phosphoribosyltransferase (EC 6.3.4.21). Genes: pncB (ERS686654_00101, A0A0S4R3F5)
  5-phospho-alpha-D-ribose 1-diphosphate + nicotinate + ATP + H2O = nicotinate beta-D-ribonucleotide + ADP + phosphate + diphosphate [RHEA:36163]

Sub-pathway: nicotinate D-ribonucleotide from quinolinate
Step 1 of 1: nicotinate-nucleotide diphosphorylase (carboxylating) (EC 2.4.2.19). Genes: nadC_1 (ERS686654_00424, A0A0S4RBA9)
  nicotinate beta-D-ribonucleotide + CO2 + diphosphate = quinolinate + 5-phospho-alpha-D-ribose 1-diphosphate + 2 H(+) [RHEA:12733]

Sub-pathway: deamido-NAD(+) from nicotinate D-ribonucleotide
Step 1 of 1: nicotinate-nucleotide adenylyltransferase (EC 2.7.7.18). Genes: nadD (ERS686654_01450, A0A0S4S7U8)
  nicotinate beta-D-ribonucleotide + ATP + H(+) = deamido-NAD(+) + diphosphate [RHEA:22860]

Sub-pathway: NAD(+) from deamido-NAD(+) (ammonia route)
Step 1 of 1: NAD(+) synthase (EC 6.3.1.5). Genes: nadE (ERS686654_00499, A0A0S4RPN9)
  deamido-NAD(+) + NH4(+) + ATP = AMP + diphosphate + NAD(+) + H(+) [RHEA:21188]

Not placed at a step:
Other members. Genes: nadA (ERS686654_00423, A0A0S4REF1)
